S-adenosylmethioninamine biosynthesis in Chromohalobacter marismortui

Class: Amine and polyamine biosynthesis. Proteins placed by automatic annotation (unreviewed entries).

Sub-pathway: S-adenosylmethioninamine from S-adenosyl-L-methionine
Step 1 of 1: adenosylmethionine decarboxylase (EC 4.1.1.50). Genes: speD (C8E00_102197, A0A4R7NS97)
  S-adenosyl-L-methionine + H(+) = S-adenosyl 3-(methylsulfanyl)propylamine + CO2 [RHEA:15981]
